RNA processing > organelle machinery > pre-mRNA splicing > mitochondrial RNA splicing > group-II intron splicing > splicing factor (mCSF)
Oryza sativa Kitaake, MapMan bin assignment (PLAZA 5.0)

Identifier: 16.11.4.2.1.8
Parent bin: RNA processing > organelle machinery > pre-mRNA splicing > mitochondrial RNA splicing > group-II intron splicing

Genes assigned to this bin (2):
- OsKitaake08g050400
- OsKitaake08g056600
